L-methionine biosynthesis via salvage pathway in Asaccharospora irregularis DSM 2635

Class: Amino-acid biosynthesis. Proteins placed by automatic annotation (unreviewed entries).

Other members. Genes: SAMN04488530_1022 (A0A1M5JT83), SAMN04488530_1232 (A0A1M5QPX4)
